Clusters of the STRING functional association network
Organism: Halomonas sp. Soap

Phosphate ion transport, and Organic phosphonate transport: AQU85119.1 (ABC transporter substrate-binding protein); pstB (Phosphate ABC transporter ATP-binding protein); AQU82935.1 (Phosphate ABC transporter, permease protein PstA); AQU82936.1 (Phosphate ABC transporter permease subunit PstC); AQU82937.1 (Phosphonate ABC transporter substrate-binding protein); AQU84266.1 (Phosphonate ABC transporter substrate-binding protein); phnC (Phosphonate ABC transporter ATP-binding protein); AQU84268.1 (Phosphonate ABC transporter, permease protein PhnE); AQU84269.1 (Phosphonate ABC transporter, permease protein PhnE); AQU85264.1 (Hypothetical protein); AQU84406.1 (Phosphate ABC transporter substrate-binding protein); AQU84407.1 (ABC transporter permease); AQU84408.1 (Phosphate ABC transporter, permease protein PstA); pstB-2 (Phosphate ABC transporter ATP-binding protein); AQU84410.1 (Phosphate transport system regulatory protein PhoU); AQU84787.1 (Phosphonate ABC transporter substrate-binding protein); phnC-2 (Phosphonate ABC transporter ATP-binding protein); AQU84789.1 (Phosphonate ABC transporter, permease protein PhnE); AQU84790.1 (Phosphonate ABC transporter, permease protein PhnE)
Phosphate ion transport: AQU85119.1 (ABC transporter substrate-binding protein); pstB (Phosphate ABC transporter ATP-binding protein); AQU82935.1 (Phosphate ABC transporter, permease protein PstA); AQU82936.1 (Phosphate ABC transporter permease subunit PstC); AQU82937.1 (Phosphonate ABC transporter substrate-binding protein); AQU84406.1 (Phosphate ABC transporter substrate-binding protein); AQU84407.1 (ABC transporter permease); AQU84408.1 (Phosphate ABC transporter, permease protein PstA); pstB-2 (Phosphate ABC transporter ATP-binding protein); AQU84410.1 (Phosphate transport system regulatory protein PhoU)
Phosphate ion transmembrane transport, and PhoU-like domain superfamily: AQU84406.1 (Phosphate ABC transporter substrate-binding protein); AQU84407.1 (ABC transporter permease); AQU84408.1 (Phosphate ABC transporter, permease protein PstA); pstB-2 (Phosphate ABC transporter ATP-binding protein); AQU84410.1 (Phosphate transport system regulatory protein PhoU)
Organic phosphonate transport, and Phosphate/phosphite/phosphonate ABC transporter, periplasmic binding protein: AQU84266.1 (Phosphonate ABC transporter substrate-binding protein); phnC (Phosphonate ABC transporter ATP-binding protein); AQU84268.1 (Phosphonate ABC transporter, permease protein PhnE); AQU84269.1 (Phosphonate ABC transporter, permease protein PhnE); AQU84787.1 (Phosphonate ABC transporter substrate-binding protein); phnC-2 (Phosphonate ABC transporter ATP-binding protein); AQU84789.1 (Phosphonate ABC transporter, permease protein PhnE); AQU84790.1 (Phosphonate ABC transporter, permease protein PhnE)
Mixed, incl. Drug resistance transporter Bcr/CmlA subfamily, and Glyceraldehyde-3-phosphate dehydrogenase, type I: AQU82931.1 (Hypothetical protein); AQU82932.1 (MFS transporter); AQU82933.1 (Type I glyceraldehyde-3-phosphate dehydrogenase); AQU85164.1 (Hypothetical protein); AQU82938.1 (Bcr/CflA family drug resistance efflux transporter)
Mixed, incl. NlpC/P60 family, and Antibiotic biosynthesis monooxygenase, predicted: AQU85298.1 (Hypothetical protein); AQU84791.1 (Alpha-ribazole phosphatase); AQU84792.1 (Glycoside hydrolase); AQU84793.1 (Hypothetical protein); AQU84794.1 (Antibiotic biosynthesis monooxygenase)
Mostly uncharacterized, incl. DNA integration, and MmgE/PrpD: AQU81333.1 (Mechanosensitive ion channel protein MscS); AQU81334.1 (Thioesterase); AQU81638.1 (Hypothetical protein); AQU81640.1 (Hypothetical protein); AQU81641.1 (Bleomycin resistance protein); AQU81642.1 (Methyltransferase); AQU81643.1 (MFS transporter); AQU81881.1 (Hypothetical protein); AQU82440.1 (Integrase); AQU82450.1 (AlpA family transcriptional regulator); AQU82454.1 (Hypothetical protein); AQU82459.1 (Hypothetical protein); AQU85129.1 (Single-stranded DNA-binding protein); AQU82460.1 (Exonuclease); AQU83179.1 (Hypothetical protein); AQU85179.1 (Hypothetical protein); AQU84015.1 (Sodium:solute symporter)
Mostly uncharacterized, incl. PD-(D/E)XK endonuclease-like domain superfamily, and Phosphate ion binding: AQU81333.1 (Mechanosensitive ion channel protein MscS); AQU81334.1 (Thioesterase); AQU82440.1 (Integrase); AQU82450.1 (AlpA family transcriptional regulator); AQU82454.1 (Hypothetical protein); AQU82459.1 (Hypothetical protein); AQU85129.1 (Single-stranded DNA-binding protein); AQU82460.1 (Exonuclease); AQU83179.1 (Hypothetical protein); AQU85179.1 (Hypothetical protein); AQU84015.1 (Sodium:solute symporter)
Mixed, incl. PD-(D/E)XK endonuclease-like domain superfamily, and Phosphate ion binding: AQU82459.1 (Hypothetical protein); AQU85129.1 (Single-stranded DNA-binding protein); AQU82460.1 (Exonuclease); AQU83179.1 (Hypothetical protein); AQU85179.1 (Hypothetical protein); AQU84015.1 (Sodium:solute symporter)
Mixed, incl. MmgE/PrpD, and Glyoxalase/Bleomycin resistance protein/Dioxygenase superfamily: AQU81638.1 (Hypothetical protein); AQU81640.1 (Hypothetical protein); AQU81641.1 (Bleomycin resistance protein); AQU81642.1 (Methyltransferase); AQU81643.1 (MFS transporter); AQU81881.1 (Hypothetical protein)
Mixed, incl. Transmembrane secretion effector, and Ion channel: AQU81286.1 (Hypothetical protein); AQU81287.1 (Hypothetical protein); AQU81288.1 (Hypothetical protein); AQU81289.1 (Hypothetical protein); AQU81434.1 (MFS transporter); AQU83357.1 (Transposase); AQU83360.1 (Phosphate permease); AQU83361.1 (TIGR00153 family protein); AQU83362.1 (Adenylate cyclase); AQU83363.1 (Ion transporter)
Transmembrane secretion effector, and FAD-NAD(P)-binding: AQU81286.1 (Hypothetical protein); AQU81287.1 (Hypothetical protein); AQU81288.1 (Hypothetical protein); AQU81289.1 (Hypothetical protein); AQU81434.1 (MFS transporter)
Mixed, incl. Ion channel, and PhoU-like domain superfamily: AQU83357.1 (Transposase); AQU83360.1 (Phosphate permease); AQU83361.1 (TIGR00153 family protein); AQU83362.1 (Adenylate cyclase); AQU83363.1 (Ion transporter)
Mixed, incl. Purine nucleobase metabolic process, and Aldehyde oxidase/xanthine dehydrogenase: AQU81200.1 (OHCU decarboxylase); AQU81201.1 (Hydroxyisourate hydrolase); AQU81202.1 (Hypothetical protein); AQU81206.1 (Hypothetical protein); AQU81207.1 (Hypothetical protein); AQU81210.1 (Allantoin permease); AQU81211.1 (Transporter); AQU81212.1 (Asp/Glu/hydantoin racemase); AQU81213.1 (Hypothetical protein); AQU81214.1 (MurR/RpiR family transcriptional regulator); AQU81413.1 (GntR family transcriptional regulator); AQU81414.1 (MFS transporter); AQU85048.1 (Transcriptional regulator); AQU81544.1 (FAD-dependent oxidoreductase); AQU81545.1 (Hypothetical protein); AQU81546.1 (Alkylhydroperoxidase); AQU82539.1 (ATP-dependent helicase HrpB); AQU82540.1 (TetR family transcriptional regulator); AQU82541.1 (Xanthine dehydrogenase small subunit); AQU82542.1 (Xanthine dehydrogenase molybdopterin binding subunit); AQU82543.1 (Xanthine dehydrogenase accessory protein XdhC); AQU82544.1 (Guanine deaminase); AQU83963.1 (Leucyl aminopeptidase); AQU83967.1 ((2Fe-2S)-binding protein); AQU83968.1 (6-hydroxynicotinate 3-monooxygenase); AQU83969.1 (Alpha/beta hydrolase); maiA (Asp/Glu racemase); AQU83970.1 (Isochorismatase); AQU85234.1 (MarR family transcriptional regulator); AQU83971.1 (Aldehyde dehydrogenase); AQU83972.1 (XshC-Cox1 family protein); AQU83973.1 (Hypothetical protein); AQU84074.1 (OHCU decarboxylase); AQU84083.1 (Ureidoglycolate hydrolase); AQU84084.1 ((S)-ureidoglycine aminohydrolase); AQU84085.1 (IclR family transcriptional regulator); AQU84086.1 (Allantoinase); AQU84087.1 (Hypothetical protein); AQU85248.1 (GntR family transcriptional regulator); AQU84088.1 (Hypothetical protein); AQU84089.1 (Hydroxyisourate hydrolase); AQU84341.1 (Salicylate 1-monooxygenase); AQU84342.1 (LysR family transcriptional regulator); AQU85296.1 (Hypothetical protein); AQU84824.1 (Guanine deaminase); AQU84825.1 (Xanthine dehydrogenase molybdopterin binding subunit); AQU84826.1 (Xanthine dehydrogenase small subunit); AQU84999.1 (acyl-CoA thioesterase II); tadA (tRNA-specific adenosine deaminase)
Mixed, incl. Purine nucleobase metabolic process, and Aldehyde oxidase/xanthine dehydrogenase: AQU81200.1 (OHCU decarboxylase); AQU81201.1 (Hydroxyisourate hydrolase); AQU81202.1 (Hypothetical protein); AQU81210.1 (Allantoin permease); AQU81211.1 (Transporter); AQU81212.1 (Asp/Glu/hydantoin racemase); AQU81213.1 (Hypothetical protein); AQU81214.1 (MurR/RpiR family transcriptional regulator); AQU81413.1 (GntR family transcriptional regulator); AQU81414.1 (MFS transporter); AQU82539.1 (ATP-dependent helicase HrpB); AQU82540.1 (TetR family transcriptional regulator); AQU82541.1 (Xanthine dehydrogenase small subunit); AQU82542.1 (Xanthine dehydrogenase molybdopterin binding subunit); AQU82543.1 (Xanthine dehydrogenase accessory protein XdhC); AQU82544.1 (Guanine deaminase); AQU83967.1 ((2Fe-2S)-binding protein); AQU83971.1 (Aldehyde dehydrogenase); AQU83972.1 (XshC-Cox1 family protein); AQU83973.1 (Hypothetical protein); AQU84074.1 (OHCU decarboxylase); AQU84083.1 (Ureidoglycolate hydrolase); AQU84084.1 ((S)-ureidoglycine aminohydrolase); AQU84085.1 (IclR family transcriptional regulator); AQU84086.1 (Allantoinase); AQU84087.1 (Hypothetical protein); AQU85248.1 (GntR family transcriptional regulator); AQU84088.1 (Hypothetical protein); AQU84089.1 (Hydroxyisourate hydrolase); AQU84824.1 (Guanine deaminase); AQU84825.1 (Xanthine dehydrogenase molybdopterin binding subunit); AQU84826.1 (Xanthine dehydrogenase small subunit); AQU84999.1 (acyl-CoA thioesterase II); tadA (tRNA-specific adenosine deaminase)
Mixed, incl. Purine nucleobase metabolic process, and Aldehyde oxidase/xanthine dehydrogenase: AQU81200.1 (OHCU decarboxylase); AQU81201.1 (Hydroxyisourate hydrolase); AQU81202.1 (Hypothetical protein); AQU82539.1 (ATP-dependent helicase HrpB); AQU82540.1 (TetR family transcriptional regulator); AQU82541.1 (Xanthine dehydrogenase small subunit); AQU82542.1 (Xanthine dehydrogenase molybdopterin binding subunit); AQU82543.1 (Xanthine dehydrogenase accessory protein XdhC); AQU82544.1 (Guanine deaminase); AQU83967.1 ((2Fe-2S)-binding protein); AQU83971.1 (Aldehyde dehydrogenase); AQU83972.1 (XshC-Cox1 family protein); AQU83973.1 (Hypothetical protein); AQU84074.1 (OHCU decarboxylase); AQU84083.1 (Ureidoglycolate hydrolase); AQU84084.1 ((S)-ureidoglycine aminohydrolase); AQU84085.1 (IclR family transcriptional regulator); AQU84086.1 (Allantoinase); AQU84087.1 (Hypothetical protein); AQU85248.1 (GntR family transcriptional regulator); AQU84088.1 (Hypothetical protein); AQU84089.1 (Hydroxyisourate hydrolase); AQU84824.1 (Guanine deaminase); AQU84825.1 (Xanthine dehydrogenase molybdopterin binding subunit); AQU84826.1 (Xanthine dehydrogenase small subunit); AQU84999.1 (acyl-CoA thioesterase II); tadA (tRNA-specific adenosine deaminase)
Aldehyde oxidase/xanthine dehydrogenase, and Purine nucleobase catabolic process: AQU82539.1 (ATP-dependent helicase HrpB); AQU82540.1 (TetR family transcriptional regulator); AQU82541.1 (Xanthine dehydrogenase small subunit); AQU82542.1 (Xanthine dehydrogenase molybdopterin binding subunit); AQU82543.1 (Xanthine dehydrogenase accessory protein XdhC); AQU82544.1 (Guanine deaminase); AQU83967.1 ((2Fe-2S)-binding protein); AQU83971.1 (Aldehyde dehydrogenase); AQU83972.1 (XshC-Cox1 family protein); AQU83973.1 (Hypothetical protein); AQU84824.1 (Guanine deaminase); AQU84825.1 (Xanthine dehydrogenase molybdopterin binding subunit); AQU84826.1 (Xanthine dehydrogenase small subunit)
Aldehyde oxidase/xanthine dehydrogenase, and Guanine deaminase: AQU82541.1 (Xanthine dehydrogenase small subunit); AQU82542.1 (Xanthine dehydrogenase molybdopterin binding subunit); AQU82543.1 (Xanthine dehydrogenase accessory protein XdhC); AQU82544.1 (Guanine deaminase); AQU84824.1 (Guanine deaminase); AQU84825.1 (Xanthine dehydrogenase molybdopterin binding subunit); AQU84826.1 (Xanthine dehydrogenase small subunit)
Mixed, incl. Stomatin/HflK family, and EF-G domain III/V-like: miaA (tRNA (adenosine(37)-N6)-dimethylallyltransferase MiaA); hfq (RNA-binding protein Hfq); hflX (GTPase HflX); AQU81995.1 (HflK protein); AQU81996.1 (HflC protein); hflB (ATP-dependent metalloprotease)
Purine nucleobase metabolic process, and Urate oxidase N-terminal: AQU81200.1 (OHCU decarboxylase); AQU81201.1 (Hydroxyisourate hydrolase); AQU81202.1 (Hypothetical protein); AQU84074.1 (OHCU decarboxylase); AQU84083.1 (Ureidoglycolate hydrolase); AQU84084.1 ((S)-ureidoglycine aminohydrolase); AQU84085.1 (IclR family transcriptional regulator); AQU84086.1 (Allantoinase); AQU84087.1 (Hypothetical protein); AQU85248.1 (GntR family transcriptional regulator); AQU84088.1 (Hypothetical protein); AQU84089.1 (Hydroxyisourate hydrolase)
OHCU decarboxylase, and Urate oxidase N-terminal: AQU81200.1 (OHCU decarboxylase); AQU81201.1 (Hydroxyisourate hydrolase); AQU81202.1 (Hypothetical protein); AQU84074.1 (OHCU decarboxylase); AQU84086.1 (Allantoinase)
Uracil/uridine/allantoin permease, and Asp/Glu/Hydantoin racemase: AQU81210.1 (Allantoin permease); AQU81211.1 (Transporter); AQU81212.1 (Asp/Glu/hydantoin racemase); AQU81213.1 (Hypothetical protein); AQU81214.1 (MurR/RpiR family transcriptional regulator)
Mixed, incl. Oxidoreductase activity, acting on paired donors, with incorporation or reduction of molecular oxygen, NAD(P)H as one donor, and incorporation of one atom of oxygen, and AhpD-like: AQU85048.1 (Transcriptional regulator); AQU81544.1 (FAD-dependent oxidoreductase); AQU81545.1 (Hypothetical protein); AQU81546.1 (Alkylhydroperoxidase); AQU83963.1 (Leucyl aminopeptidase); AQU83968.1 (6-hydroxynicotinate 3-monooxygenase); AQU83969.1 (Alpha/beta hydrolase); maiA (Asp/Glu racemase); AQU83970.1 (Isochorismatase); AQU85234.1 (MarR family transcriptional regulator); AQU84341.1 (Salicylate 1-monooxygenase); AQU84342.1 (LysR family transcriptional regulator); AQU85296.1 (Hypothetical protein)
Mixed, incl. Protein homotetramerization, and FAD binding domain: AQU83963.1 (Leucyl aminopeptidase); AQU83968.1 (6-hydroxynicotinate 3-monooxygenase); AQU83969.1 (Alpha/beta hydrolase); maiA (Asp/Glu racemase); AQU83970.1 (Isochorismatase)
Mixed, incl. Tyrosine metabolism, and Kynurenine metabolic process: B2G49_02155 (Hypothetical protein); AQU82198.1 (Alpha/beta hydrolase); kynU (Kynureninase); kynA (Tryptophan 2,3-dioxygenase); AQU82201.1 (Hypothetical protein); AQU82202.1 (Hypothetical protein); AQU82601.1 (4a-hydroxytetrahydrobiopterin dehydratase); AQU82603.1 (Uracil permease); AQU82632.1 (5-carboxymethyl-2-hydroxymuconate isomerase); AQU82633.1 (Hypothetical protein); AQU82634.1 (Hypothetical protein); AQU82635.1 (Hypothetical protein); AQU82637.1 (GNAT family N-acetyltransferase); AQU82638.1 (SAM-dependent methyltransferase); AQU82639.1 (Hypothetical protein); AQU83003.1 (Esterase); AQU84115.1 (MarR family transcriptional regulator); AQU84116.1 (MBL fold metallo-hydrolase); AQU84117.1 (FAD-dependent oxidoreductase); AQU84118.1 (Hypothetical protein); hmgA (Homogentisate 1,2-dioxygenase); AQU84120.1 (2-keto-4-pentenoate hydratase); AQU84121.1 (Maleylacetoacetate isomerase); AQU84130.1 (4-hydroxyphenylpyruvate dioxygenase); AQU84943.1 (Isomerase/hydrolase)
Mixed, incl. Aromatic amino acid family catabolic process, and Tyrosine metabolism: AQU82198.1 (Alpha/beta hydrolase); kynU (Kynureninase); kynA (Tryptophan 2,3-dioxygenase); AQU82201.1 (Hypothetical protein); AQU82202.1 (Hypothetical protein); AQU82601.1 (4a-hydroxytetrahydrobiopterin dehydratase); AQU82603.1 (Uracil permease); AQU83003.1 (Esterase); AQU84115.1 (MarR family transcriptional regulator); AQU84116.1 (MBL fold metallo-hydrolase); AQU84117.1 (FAD-dependent oxidoreductase); AQU84118.1 (Hypothetical protein); hmgA (Homogentisate 1,2-dioxygenase); AQU84120.1 (2-keto-4-pentenoate hydratase); AQU84121.1 (Maleylacetoacetate isomerase); AQU84130.1 (4-hydroxyphenylpyruvate dioxygenase)
Mixed, incl. Styrene degradation, and Hydroxyphenylpyruvate dioxygenase, HPPD, N-terminal: AQU84116.1 (MBL fold metallo-hydrolase); AQU84117.1 (FAD-dependent oxidoreductase); AQU84118.1 (Hypothetical protein); hmgA (Homogentisate 1,2-dioxygenase); AQU84120.1 (2-keto-4-pentenoate hydratase); AQU84121.1 (Maleylacetoacetate isomerase); AQU84130.1 (4-hydroxyphenylpyruvate dioxygenase)
Mixed, incl. Kynurenine metabolic process, and Alpha/beta hydrolase fold-3: AQU82198.1 (Alpha/beta hydrolase); kynU (Kynureninase); kynA (Tryptophan 2,3-dioxygenase); AQU82201.1 (Hypothetical protein); AQU82202.1 (Hypothetical protein); AQU83003.1 (Esterase)
Mixed, incl. Tautomerase/MIF superfamily, and Serine aminopeptidase, S33: AQU82632.1 (5-carboxymethyl-2-hydroxymuconate isomerase); AQU82633.1 (Hypothetical protein); AQU82634.1 (Hypothetical protein); AQU82635.1 (Hypothetical protein); AQU84943.1 (Isomerase/hydrolase)
Mixed, incl. Translocase, and Base excision repair: AQU81429.1 (Hypothetical protein); AQU82116.1 (Exodeoxyribonuclease III); AQU82117.1 (Hypothetical protein); nfo (Deoxyribonuclease IV); AQU82312.1 (Hypothetical protein); nth (Endonuclease III); rnfE (Electron transport complex subunit RsxE); rnfG (Electron transport complex subunit RsxG); rnfD (Electron transport complex subunit RsxD); rnfC (Electron transport complex subunit RsxC); rnfB (Electron transport complex subunit RsxB); rnfA (Electron transport complex subunit RsxA); AQU82320.1 (Sodium:phosphate symporter); AQU82321.1 (Hypothetical protein); AQU82671.1 (Hypothetical protein); nqrF (NADH:ubiquinone reductase (Na(+)-transporting) subunit F); nqrE (NADH:ubiquinone reductase (Na(+)-transporting) subunit E); nqrD (NADH:ubiquinone reductase (Na(+)-transporting) subunit D); nqrC (Na(+)-translocating NADH-quinone reductase subunit C); nqrB (NADH:ubiquinone reductase (Na(+)-transporting) subunit B); nqrA (NADH:ubiquinone reductase (Na(+)-transporting) subunit A); AQU83580.1 (DNA-binding protein); AQU83581.1 (slyX); sfsA (Sugar fermentation stimulation protein SfsA); B2G49_18710 (Toxin HipA); AQU84447.1 (Exodeoxyribonuclease III); AQU84460.1 (Thiamine biosynthesis protein); AQU84884.1 (Hypothetical protein); AQU84889.1 (GNAT family N-acetyltransferase); AQU84890.1 (Membrane assembly protein AsmA); AQU84891.1 (A/G-specific adenine glycosylase); AQU84892.1 (Oxidative damage protection protein)
Translocase, and Protein flavinylation: AQU82312.1 (Hypothetical protein); rnfE (Electron transport complex subunit RsxE); rnfG (Electron transport complex subunit RsxG); rnfD (Electron transport complex subunit RsxD); rnfC (Electron transport complex subunit RsxC); rnfB (Electron transport complex subunit RsxB); rnfA (Electron transport complex subunit RsxA); AQU82320.1 (Sodium:phosphate symporter); AQU82321.1 (Hypothetical protein); AQU82671.1 (Hypothetical protein); nqrF (NADH:ubiquinone reductase (Na(+)-transporting) subunit F); nqrE (NADH:ubiquinone reductase (Na(+)-transporting) subunit E); nqrD (NADH:ubiquinone reductase (Na(+)-transporting) subunit D); nqrC (Na(+)-translocating NADH-quinone reductase subunit C); nqrB (NADH:ubiquinone reductase (Na(+)-transporting) subunit B); nqrA (NADH:ubiquinone reductase (Na(+)-transporting) subunit A); AQU84460.1 (Thiamine biosynthesis protein)
NqrDE/RnfAE, and FMN-binding: rnfE (Electron transport complex subunit RsxE); rnfG (Electron transport complex subunit RsxG); rnfD (Electron transport complex subunit RsxD); rnfC (Electron transport complex subunit RsxC); rnfA (Electron transport complex subunit RsxA)
Sodium transport: nqrF (NADH:ubiquinone reductase (Na(+)-transporting) subunit F); nqrE (NADH:ubiquinone reductase (Na(+)-transporting) subunit E); nqrD (NADH:ubiquinone reductase (Na(+)-transporting) subunit D); nqrC (Na(+)-translocating NADH-quinone reductase subunit C); nqrB (NADH:ubiquinone reductase (Na(+)-transporting) subunit B); nqrA (NADH:ubiquinone reductase (Na(+)-transporting) subunit A)
RNA polymerase sigma-70, and MerR-type HTH domain: AQU81307.1 (Transcriptional regulator); AQU81523.1 (MerR family transcriptional regulator); AQU82989.1 (anti-RNA polymerase sigma 70 factor); rpoD (RNA polymerase sigma factor RpoD); rpoH (RNA polymerase factor sigma-32)
Base excision repair, and AsmA-like C-terminal region: AQU81429.1 (Hypothetical protein); AQU82116.1 (Exodeoxyribonuclease III); AQU82117.1 (Hypothetical protein); nfo (Deoxyribonuclease IV); nth (Endonuclease III); sfsA (Sugar fermentation stimulation protein SfsA); B2G49_18710 (Toxin HipA); AQU84447.1 (Exodeoxyribonuclease III); AQU84884.1 (Hypothetical protein); AQU84889.1 (GNAT family N-acetyltransferase); AQU84890.1 (Membrane assembly protein AsmA); AQU84891.1 (A/G-specific adenine glycosylase); AQU84892.1 (Oxidative damage protection protein)
Exodeoxyribonuclease III activity, and HhH-GPD domain: AQU81429.1 (Hypothetical protein); AQU82116.1 (Exodeoxyribonuclease III); nfo (Deoxyribonuclease IV); nth (Endonuclease III); B2G49_18710 (Toxin HipA); AQU84447.1 (Exodeoxyribonuclease III)
Mixed, incl. Ectoine metabolic process, and Histidine catabolic process: AQU81279.1 (Hypothetical protein); ectA (Diaminobutyrate acetyltransferase); gltS (Sodium/glutamate symporter); AQU81578.1 (Cation transporter); AQU81579.1 (Hypothetical protein); AQU81617.1 (Hypothetical protein); AQU81618.1 (Sodium:solute symporter); AQU81619.1 (Hypothetical protein); AQU81775.1 (Peptidase M42); AQU81792.1 (Hydrolase); AQU81824.1 (TlyA family rRNA (cytidine-2'-O)-methyltransferase); AQU81825.1 (Hypothetical protein); AQU81826.1 (Carboxylate--amine ligase); AQU81827.1 (Hypothetical protein); AQU81828.1 (Peptide-binding protein); tpm (Thiopurine S-methyltransferase); AQU81923.1 (Sodium:proton antiporter); hutH (Histidine ammonia-lyase); hutU (Urocanate hydratase); hutG (Formimidoylglutamase); hutI (Imidazolonepropionase); AQU81928.1 (Histidine transporter); AQU81929.1 (Histidine utilization repressor); AQU82278.1 (Citrate transporter); AQU82279.1 (Sodium:proton antiporter); ectA-2 (Diaminobutyrate acetyltransferase); AQU82407.1 (Diaminobutyrate--2-oxoglutarate transaminase); ectC (L-ectoine synthase); AQU83296.1 (L-serine ammonia-lyase); AQU83297.1 (Hypothetical protein); AQU85183.1 (Aminobenzoyl-glutamate transporter); AQU83349.1 (AsnC family transcriptional regulator); AQU83350.1 (N-alpha-acetyl diaminobutyric acid deacetylase DoeB); AQU83351.1 (Ectoine hydrolase DoeA); AQU83353.1 (Hypothetical protein); AQU83354.1 (Hypothetical protein); AQU83355.1 (Hypothetical protein); AQU83356.1 (Hypothetical protein); AQU83854.1 (Xaa-Pro aminopeptidase); AQU83855.1 (Hypothetical protein); AQU84016.1 (EamA family transporter); AQU84058.1 (Amidohydrolase); AQU84059.1 (P-aminobenzoyl-glutamate transporter); AQU84149.1 (MFS transporter); AQU84150.1 (Hypothetical protein); AQU85274.1 (Hydrolase); AQU84421.1 (Peptidase M20); AQU85281.1 (Hypothetical protein); AQU84422.1 (Hypothetical protein); AQU84754.1 (Hypothetical protein); AQU84755.1 (Sodium:glutamate symporter); AQU84942.1 (Ectoine hydroxylase)
Mixed, incl. Ectoine metabolic process, and Nucleoside transporter/FeoB GTPase, Gate domain: AQU81279.1 (Hypothetical protein); ectA (Diaminobutyrate acetyltransferase); AQU81775.1 (Peptidase M42); AQU81824.1 (TlyA family rRNA (cytidine-2'-O)-methyltransferase); AQU81825.1 (Hypothetical protein); AQU81826.1 (Carboxylate--amine ligase); AQU81827.1 (Hypothetical protein); AQU81828.1 (Peptide-binding protein); tpm (Thiopurine S-methyltransferase); AQU81928.1 (Histidine transporter); ectA-2 (Diaminobutyrate acetyltransferase); AQU82407.1 (Diaminobutyrate--2-oxoglutarate transaminase); ectC (L-ectoine synthase); AQU83349.1 (AsnC family transcriptional regulator); AQU83350.1 (N-alpha-acetyl diaminobutyric acid deacetylase DoeB); AQU83351.1 (Ectoine hydrolase DoeA); AQU83353.1 (Hypothetical protein); AQU83354.1 (Hypothetical protein); AQU83355.1 (Hypothetical protein); AQU83356.1 (Hypothetical protein); AQU83854.1 (Xaa-Pro aminopeptidase); AQU83855.1 (Hypothetical protein); AQU84016.1 (EamA family transporter); AQU84149.1 (MFS transporter); AQU84150.1 (Hypothetical protein); AQU84942.1 (Ectoine hydroxylase)
